Nitrogen metabolism in Croceibacter atlanticus HTCC2559
Subsystem of EMBL GEMs Croceibacter atlanticus HTCC2559, a genome-scale metabolic model of Croceibacter atlanticus HTCC2559. It holds 3 reactions and 2 genes.
The model file names no subsystems; reactions are grouped by the subsystem or pathway that their identifiers have in BiGG, VMH, KEGG or MetaCyc, so a group may be only a fragment of its pathway.

1. GLYCL 2, EC 2.1.2.10
   CO2 + 5,10-Methylenetetrahydrofolate + Nicotinamide adenine dinucleotide - reduced + Ammonium -> Glycine + Nicotinamide adenine dinucleotide + 5,6,7,8-Tetrahydrofolate  (cytosol)
   Genes: gcvT

2. Carboxylic acid dissociation
   CO2 + H2O <-> Carbonic acid  (cytosol)
   Genes: CA2559_RS02130

3. Nitrite Reductase (Ubiquinole-8, periplasm)
   3 Ubiquinol-8 [cytosol] + 2 H+ [periplasm] + Nitrite [periplasm] -> 3 Ubiquinone-8 [cytosol] + 2 H2O [periplasm] + Ammonium [periplasm]